Pathway: 3-methylglutaconic aciduria type 1 pathway
Species: Sus scrofa
Database: Rat Genome Database Pathway Ontology annotations
Description: A rare autosomal recessive condition resulting from alterations in leucine metabolism.
Identifier: PW:0002274
Synonyms: 3-methylglutaconyl-CoA hydratase deficiency pathway; 3MG-CoA hydratase deficiency pathway; MGA1 pathway; MGA type I pathway; type I 3-Methylglutaconic aciduria disease pathway; type I 3-Methylglutaconic aciduria pathway
Parent terms: is a inborn error of metabolism pathway
Evidence codes: ISO sequence orthology

Genes annotated directly: ISO from SMPDB (30):
HMGCS2, BCAT1, ACADM, IVD, PCCB, HIBADH, BCKDHA, MCCC2, ACAD8, MMUT, ACADSB, ACADS, ALDH2, HSD17B10, MCCC1, ECHS1, ACAA2, AOX1, ABAT, OXCT1, HIBCH, DLD, ALDH6A1, PCCA, ACAT1,
HMGCL, DBT, BCKDHB, MCEE, AUH
